# Pectobacteriaceae bacterium C52

Carbohydrate-active enzymes of this genome, by CAZy family (locus or protein name [GenBank protein]).
Taxonomy ID: 3057060
Lineage: cellular organisms; Bacteria; Pseudomonadati; Pseudomonadota; Gammaproteobacteria; Enterobacterales; Pectobacteriaceae; unclassified Pectobacteriaceae
Glycoside Hydrolases (GH) in 44 proteins; GlycosylTransferases (GT) in 44 proteins; Polysaccharide Lyases (PL) in 12 proteins; Carbohydrate Esterases (CE) in 7 proteins; Carbohydrate-Binding Modules (CBM) in 6 proteins

GH1
  PCO87_14830 [WJV61182.1]
  PCO87_20330 [WJV62150.1]
  PCO87_12790 (AscB) [WJV60820.1]
  PCO87_22345 [WJV64846.1]
  PCO87_18695 [WJV61857.1]
GH2
  PCO87_07915 [WJV63938.1]
GH3
  PCO87_13105 (NagZ) [WJV60877.1]
  PCO87_13665 [WJV60973.1]
  PCO87_17770 [WJV61693.1]
  PCO87_08760 (BglX) [WJV64089.1]
GH4
  PCO87_08565 [WJV64058.1]
  PCO87_17810 (fragment) [WJV64802.1]
GH8
  PCO87_22145 [WJV62466.1]
GH23
  PCO87_16885 (MltF) [WJV61556.1]
  PCO87_19790 (SltY) [WJV62055.1]
  PCO87_05585 (MltC) [WJV63543.1]
  PCO87_11430 [WJV64568.1]
GH23+CBM50+CBM50
  PCO87_17355 (MltD) [WJV61631.1]
GH24
  PCO87_14215 [WJV61073.1]
  PCO87_15855 [WJV61372.1]
  PCO87_10455 [WJV64398.1]
  PCO87_13905 [WJV61017.1]
GH31
  PCO87_04855 (YicI) [WJV63416.1]
GH32
  PCO87_20445 [WJV62170.1]
GH33
  PCO87_22305 [WJV62494.1]
GH36
  PCO87_08200 [WJV63989.1]
GH37
  PCO87_09510 (TreA) [WJV64226.1]
GH38
  PCO87_19135 [WJV61938.1]
GH42
  PCO87_14765 [WJV61170.1]
GH43
  PCO87_19235 [WJV61957.1]
GH53
  PCO87_14770 [WJV61171.1]
GH68
  PCO87_20120 [WJV62112.1]
GH73
  PCO87_13490 (FlgJ) [WJV60945.1]
GH77
  PCO87_01830 (MalQ) [WJV62895.1]
GH103
  PCO87_04190 (MltB) [WJV64651.1]
GH104
  PCO87_13780 [WJV60994.1]
GH105
  PCO87_18295 [WJV61789.1]
GHnc
  PCO87_05200 [WJV63475.1]
  PCO87_23120 [WJV64884.1]
  PCO87_05230 [WJV63481.1]
  PCO87_13150 (MltG) [WJV60885.1]
GT1
  PCO87_14920 [WJV61200.1]
GT2
  PCO87_22715 [WJV62566.1]
  PCO87_13250 (MdoH) [WJV60904.1]
  PCO87_19060 [WJV61924.1]
  PCO87_03825 [WJV63234.1]
  PCO87_00475 [WJV64604.1]
  PCO87_22165 (BcsA) [WJV62470.1]
  PCO87_03875 [WJV63244.1]
  PCO87_07440 [WJV63862.1]
  PCO87_22525 (ArnC) [WJV62534.1]
  PCO87_03855 [WJV63240.1]
GT2+GT2
  PCO87_13385 [WJV60927.1]
GT4
  PCO87_16145 [WJV61425.1]
  PCO87_16120 [WJV61421.1]
  PCO87_00465 [WJV62662.1]
  PCO87_19045 [WJV61921.1]
  PCO87_16140 [WJV61424.1]
  PCO87_03925 [WJV63252.1]
  PCO87_03920 [WJV64647.1]
  PCO87_00450 [WJV62659.1]
GT4+GT4+GT2
  PCO87_03860 [WJV63241.1]
GT5
  PCO87_21070 (GlgA) [WJV62284.1]
GT9
  PCO87_00440 (RfaC) [WJV62657.1]
  PCO87_00435 (RfaF) [WJV62656.1]
  PCO87_00445 (RfaQ) [WJV62658.1]
  PCO87_00460 [WJV62661.1]
GT19
  PCO87_05885 (LpxB) [WJV63594.1]
GT20
  PCO87_21415 (OtsA) [WJV62344.1]
GT26
  PCO87_21495 (WecG) [WJV62356.1]
GT28
  PCO87_19340 (MurG) [WJV61974.1]
GT30
  PCO87_00470 (WaaA) [WJV64603.1]
GT35
  PCO87_21065 (GlgP) [WJV62283.1]
  PCO87_01825 (MalP) [WJV62894.1]
GT51
  PCO87_02170 (MtgA) [WJV62957.1]
  PCO87_17210 (MrcB) [WJV61606.1]
  PCO87_01930 (MrcA) [WJV62912.1]
GT56
  PCO87_21505 [WJV62358.1]
GT81
  PCO87_11395 [WJV64561.1]
GT83
  PCO87_22510 (ArnT) [WJV62531.1]
GT84+GH189+GH94
  PCO87_14745 [WJV61167.1]
GT119
  PCO87_06910 (MrdB) [WJV63771.1]
GT140
  PCO87_03810 (fragment) [WJV63231.1]
GTnc
  PCO87_19050 [WJV61922.1]
PL1
  PCO87_21045 [WJV62279.1]
  PCO87_03180 [WJV63125.1]
  PCO87_21050 [WJV62280.1]
  PCO87_16845 [WJV61548.1]
  PCO87_21040 [WJV62278.1]
PL2
  PCO87_10710 [WJV64443.1]
PL3
  PCO87_11905 [WJV60675.1]
PL4
  PCO87_04580 [WJV63365.1]
PL9
  PCO87_22790 [WJV62577.1]
  PCO87_09825 [WJV64280.1]
PL22
  PCO87_10605 [WJV64424.1]
PL38
  PCO87_02175 [WJV62958.1]
CE4
  PCO87_18045 (PuuE) [WJV61745.1]
CE8
  PCO87_16855 [WJV61550.1]
  PCO87_02945 [WJV63086.1]
  PCO87_08870 [WJV64111.1]
CE9
  PCO87_07045 (NagA) [WJV63790.1]
CE11
  PCO87_19310 (LpxC) [WJV61970.1]
CE12
  PCO87_16850 [WJV61549.1]
CBM32
  PCO87_02930 [WJV63083.1]
CBM48+GH13
  PCO87_21080 (GlgX) [WJV62286.1]
CBM50
  PCO87_18215 (NlpD) [WJV61775.1]
  PCO87_10175 (MepM) [WJV64346.1]
CBM50+CBM50
  PCO87_20000 (AmiB) [WJV64827.1]